# FGF22
Organism: Homo sapiens
Evidence: text mining, prediction, high-throughput screens or automatic expansion of pathway diagrams; not curated as such by hand
Identifier: Q9HCT0
Protein name: Fibroblast growth factor 22

Text-mined or predicted regulation:
1. Transcription factors without a cited paper, each regulates transcription of FGF22: EGR1 [JASPAR, PAZAR, DoRothEA confidence C]; FOS [PAZAR, DoRothEA confidence D]; MBD2 [ReMap, DoRothEA confidence D]